L-arginine biosynthesis in Rhodnius prolixus

Class: Amino-acid biosynthesis. Proteins placed by automatic annotation (unreviewed entries).

Other members. Genes: RPRC003927 (T1HIQ4)
